Novobiocin biosynthesis - Candidatus Kinetoplastidibacterium stringomonadis
KEGG pathway kon00401
Organism: Candidatus Kinetoplastidibacterium stringomonadis (Prokaryotes > Bacteria > Betaproteobacteria > Kinetoplastidibacterium)
The steps and any description are KEGG's general ones. This genome's genes are matched to them by orthology.
Class: Metabolism > Biosynthesis of other secondary metabolites

Reactions:
  L-Tyrosine <=> 3-(4-Hydroxyphenyl)pyruvate. L-Tyrosine + 2-Oxoglutarate <=> 3-(4-Hydroxyphenyl)pyruvate + L-Glutamate (R00734, EC 2.6.1.57, 2.6.1.9). Catalysed by histidinol-phosphate aminotransferase: CONE_0226, CONE_0671; aromatic-amino-acid transaminase: CONE_0466.
  Prephenate => 3-(4-Hydroxyphenyl)pyruvate. Prephenate + NAD+ <=> 3-(4-Hydroxyphenyl)pyruvate + CO2 + NADH + H+ (R01728, EC 1.3.1.12). Catalysed by prephenate dehydrogenase: CONE_0670.
